Organism: Vitis vinifera. PlantSEED functional roles with their genes and reactions; genes were assigned by protein similarity to curated Arabidopsis enzymes.

UDP-glucose dehydrogenase (EC 1.1.1.22)
  genes: GSVIVT01007910001, GSVIVT01012198001, GSVIVT01011507001
  H2O + 2 NAD + UDP-glucose <=> 2 NADH + 3 H+ + UDPglucuronate
UDP-glucose 4-epimerase (EC 5.1.3.2)
  genes: GSVIVT01019833001, GSVIVT01019545001, GSVIVT01019547001
  UDP-glucose <=> UDP-galactose
Hexokinase (EC 2.7.1.1)
  genes: GSVIVT01031551001, GSVIVT01015297001, GSVIVT01016971001
  ATP + beta-D-Glucose <=> ADP + H+ + beta-D-Glucose 6-phosphate
  ATP + MANNOSE <=> ADP + H+ + D-mannose-6-phosphate
  ATP + alpha-D-Galactose <=> ADP + H+ + D-Galactose 1-phosphate
  ATP + alpha-D-Glucose <=> ADP + H+ + alpha-D-Glucose 6-phosphate
  ATP + beta-D-Fructose <=> ADP + H+ + beta-D-Fructose 6-phosphate
Aldose 1-epimerase (EC 5.1.3.3)
  genes: GSVIVT01011370001, GSVIVT01011365001, GSVIVT01008039001, GSVIVT01008450001
  beta D-Galactose <=> alpha-D-Galactose
Galactokinase (EC 2.7.1.6)
  genes: GSVIVT01034964001
  ATP + alpha-D-Galactose <=> ADP + H+ + D-Galactose 1-phosphate
UTP--glucose-1-phosphate uridylyltransferase (EC 2.7.7.9)
  genes: GSVIVT01026563001
  UTP + H+ + Glucose-1-phosphate <=> PPi + UDP-glucose
Sucrose synthase (EC 2.4.1.13)
  genes: GSVIVT01015018001, GSVIVT01029388001, GSVIVT01035106001, GSVIVT01035210001, GSVIVT01028043001
  UDP-glucose + beta-D-Fructose <=> UDP + H+ + Sucrose

PlantSEED subsystem: Galactose degradation.
Class: Carbohydrates
MetaCyc pathways covered: D-galactose detoxification; D-galactose degradation I (Leloir pathway)